L-kynurenine degradation in Pseudarthrobacter siccitolerans

Class: Amino-acid degradation. Proteins placed by automatic annotation (unreviewed entries).

Sub-pathway: L-alanine and anthranilate from L-kynurenine
Step 1 of 1: kynureninase (EC 3.7.1.3). Genes: kynU (ARTSIC4J27_2760, A0A024H4H3)
  L-kynurenine + H2O = anthranilate + L-alanine + H(+) [RHEA:16813]
  3-hydroxy-L-kynurenine + H2O = 3-hydroxyanthranilate + L-alanine + H(+) [RHEA:25143]
